Pathway: Amino sugar and nucleotide sugar metabolism - Physeter macrocephalus (sperm whale)
KEGG pathway pcad00520
Organism: Physeter macrocephalus (sperm whale) (Eukaryotes > Animals > Mammals > Artiodactyla)
The steps and any description are KEGG's general ones. This genome's genes are matched to them by orthology.
Class: Metabolism > Glycan biosynthesis and metabolism

[UDP-GlcNAc biosynthesis, eukaryotes, Fru-6P => UDP-GlcNAc (module M00892, complete in this genome)]
1) D-Fructose 6-phosphate => D-Glucosamine 6-phosphate. L-Glutamine + D-Fructose 6-phosphate <=> L-Glutamate + D-Glucosamine 6-phosphate (R00768, EC 2.6.1.16). Catalysed by glutamine---fructose-6-phosphate transaminase (isomerizing): GFPT1 (102987420), GFPT2 (102996056).
2) D-Glucosamine 6-phosphate => N-Acetyl-D-glucosamine 6-phosphate. Acetyl-CoA + D-Glucosamine 6-phosphate <=> CoA + N-Acetyl-D-glucosamine 6-phosphate (R02058, EC 2.3.1.4). Catalysed by glucosamine-phosphate N-acetyltransferase: GNPNAT1 (102986205).
3) N-Acetyl-D-glucosamine 6-phosphate <=> N-Acetyl-alpha-D-glucosamine 1-phosphate (R08193, EC 5.4.2.3). Catalysed by phosphoacetylglucosamine mutase: PGM3 (102993989).
4) N-Acetyl-alpha-D-glucosamine 1-phosphate => UDP-N-acetyl-alpha-D-glucosamine. UTP + N-Acetyl-alpha-D-glucosamine 1-phosphate <=> Diphosphate + UDP-N-acetyl-alpha-D-glucosamine (R00416, EC 2.7.7.23). Catalysed by UDP-N-acetylglucosamine/UDP-N-acetylgalactosamine diphosphorylase: UAP1L1 (102995630).

[UDP-Glc biosynthesis, Glc => UDP-Glc (module M00549, complete in this genome)]
1) alpha-D-Glucose => alpha-D-Glucose 6-phosphate. ATP + alpha-D-Glucose <=> ADP + alpha-D-Glucose 6-phosphate (R01786, EC 2.7.1.1, 2.7.1.2). Catalysed by hexokinase: 102983293, 102983383, HKDC1 (102983587), HK3 (102986420), 114484525; glucokinase: GCK (102974757).
2) alpha-D-Glucose 6-phosphate <=> D-Glucose 1-phosphate. D-Glucose 1-phosphate <=> alpha-D-Glucose 6-phosphate (R00959, EC 5.4.2.2). Catalysed by phosphoglucomutase: PGM1 (102991571); phosphoglucomutase / phosphopentomutase: PGM2 (102976351).
3) D-Glucose 1-phosphate <=> UDP-glucose. UTP + D-Glucose 1-phosphate <=> Diphosphate + UDP-glucose (R00289, EC 2.7.7.9). Catalysed by UTP--glucose-1-phosphate uridylyltransferase: UGP2 (102994064).

[GDP-Man biosynthesis, Man => GDP-Man (module M01015, complete in this genome)]
1) D-Mannose => D-Mannose 6-phosphate. ATP + D-Mannose <=> ADP + D-Mannose 6-phosphate (R01326, EC 2.7.1.1). Catalysed by hexokinase: 102983293, 102983383, HKDC1, HK3, 114484525.
2) D-Mannose 6-phosphate <=> D-Mannose 1-phosphate (R01818, EC 5.4.2.8). Catalysed by phosphomannomutase: PMM1 (102979085), PMM2 (102995840).
3) D-Mannose 1-phosphate <=> GDP-mannose. GTP + D-Mannose 1-phosphate <=> Diphosphate + GDP-mannose (R00885, EC 2.7.7.13). Catalysed by mannose-1-phosphate guanylyltransferase: GMPPA (102977859), GMPPB (102979783).

[UDP-Gal biosynthesis, Gal => UDP-Gal (module M00554, complete in this genome)]
1) alpha-D-Galactose => alpha-D-Galactose 1-phosphate. ATP + alpha-D-Galactose <=> ADP + alpha-D-Galactose 1-phosphate (R01092, EC 2.7.1.6). Catalysed by galactokinase: 102987344.
2) alpha-D-Galactose 1-phosphate <=> UDP-alpha-D-galactose. UDP-glucose + alpha-D-Galactose 1-phosphate <=> D-Glucose 1-phosphate + UDP-alpha-D-galactose (R00955, EC 2.7.7.12). Catalysed by UDPglucose--hexose-1-phosphate uridylyltransferase: GALT (102984057).

[GDP-L-Fuc biosynthesis, L-Fuc => GDP-L-Fuc (module M01001, complete in this genome)]
1) L-Fucose => L-Fucose 1-phosphate. ATP + L-Fucose <=> ADP + L-Fucose 1-phosphate (R03161, EC 2.7.1.52). Catalysed by fucokinase: FCSK (102986794).
2) L-Fucose 1-phosphate <=> GDP-L-fucose. GTP + L-Fucose 1-phosphate <=> Diphosphate + GDP-L-fucose (R01951, EC 2.7.7.30). Catalysed by fucose-1-phosphate guanylyltransferase: FPGT (102989447).

[UDP-Xyl/L-Ara biosynthesis, UDP-Glc => UDP-Xyl => UDP-L-Ala (module M00997, partly present)]
1) UDP-glucose => UDP-glucuronate. UDP-glucose + H2O + 2 NAD+ <=> UDP-glucuronate + 2 NADH + 2 H+ (R00286, EC 1.1.1.22). Catalysed by UDPglucose 6-dehydrogenase: UGDH (102977004).
2) UDP-glucuronate => UDP-D-xylose. UDP-glucuronate <=> UDP-D-xylose + CO2 (R01384, EC 4.1.1.35). Catalysed by UDP-glucuronate decarboxylase: UXS1 (102982602).
3) UDP-D-xylose <=> UDP-L-arabinose. Reaction R01473. No gene is listed for this step.

[Further reactions]
N-Acetyl-alpha-D-galactosamine 1-phosphate <=> UDP-N-acetyl-D-galactosamine. UTP + N-Acetyl-alpha-D-galactosamine 1-phosphate <=> Diphosphate + UDP-N-acetyl-D-galactosamine (R10183, EC 2.7.7.83). Catalysed by UDP-N-acetylglucosamine/UDP-N-acetylgalactosamine diphosphorylase: UAP1L1.
N-Acetyl-D-glucosamine => N-Acetyl-D-glucosamine 6-phosphate. ATP + N-Acetyl-D-glucosamine <=> ADP + N-Acetyl-D-glucosamine 6-phosphate (R01201, EC 2.7.1.59). Catalysed by N-acetylglucosamine kinase: NAGK (102996567).
D-Fructose 6-phosphate <=> D-Mannose 6-phosphate. D-Mannose 6-phosphate <=> D-Fructose 6-phosphate (R00772, EC 5.3.1.8). Catalysed by mannose-6-phosphate isomerase: MPI (102986201).
UDP-glucose <=> UDP-alpha-D-galactose (R00291, EC 5.1.3.2). Catalysed by UDP-glucose 4-epimerase: GALE (102974640).
D-Glucosamine 6-phosphate => D-Fructose 6-phosphate. D-Glucosamine 6-phosphate + H2O <=> D-Fructose 6-phosphate + Ammonia (R00765, EC 3.5.99.6). Catalysed by glucosamine-6-phosphate deaminase: GNPDA2 (102973305), GNPDA1 (102976564).
Chitin => N-Acetyl-D-glucosamine. Chitin + H2O <=> N-Acetyl-D-glucosamine + Chitin (R01206, EC 3.2.1.14). Catalysed by chitinase: 102987732, CHIT1 (102996961).
N-Acetyl-D-glucosamine <=> N-Acetyl-D-mannosamine (R01207, EC 5.1.3.8). Catalysed by N-acylglucosamine 2-epimerase: RENBP (102980391).
N-Acetyl-D-mannosamine => N-Acetyl-D-mannosamine 6-phosphate. ATP + N-Acetyl-D-mannosamine <=> ADP + N-Acetyl-D-mannosamine 6-phosphate (R02705, EC 2.7.1.60). Catalysed by bifunctional UDP-N-acetylglucosamine 2-epimerase / N-acetylmannosamine kinase: GNE (102992566).
N-Acetyl-D-glucosamine 6-phosphate => D-Glucosamine 6-phosphate. N-Acetyl-D-glucosamine 6-phosphate + H2O <=> D-Glucosamine 6-phosphate + Acetate (R02059, EC 3.5.1.25). Catalysed by N-acetylglucosamine-6-phosphate deacetylase: AMDHD2 (102978138).
D-Glucosamine => D-Glucosamine 6-phosphate. ATP + D-Glucosamine <=> ADP + D-Glucosamine 6-phosphate (R01961, EC 2.7.1.1). Catalysed by hexokinase: 102983293, 102983383, HKDC1, HK3, 114484525.
Chitin => Chitobiose. Chitin + H2O <=> Chitobiose + Chitin (R02334, EC 3.2.1.14). Catalysed by chitinase: 102987732, CHIT1.
Chitobiose => N-Acetyl-D-glucosamine. Chitobiose + H2O <=> 2 N-Acetyl-D-glucosamine (R00022, EC 3.2.1.52). Catalysed by hexosaminidase: HEXA (102981971), HEXB (102989369).
alpha-D-Glucose 6-phosphate <=> beta-D-Fructose 6-phosphate (R02740, EC 5.3.1.9). Catalysed by glucose-6-phosphate isomerase: GPI (102983432).
alpha-D-Glucose 6-phosphate <=> D-Fructose 6-phosphate (R13199, EC 5.3.1.9). Catalysed by glucose-6-phosphate isomerase: GPI.
D-Fructose => D-Fructose 6-phosphate. ATP + D-Fructose <=> ADP + D-Fructose 6-phosphate (R00760, EC 2.7.1.1). Catalysed by hexokinase: 102983293, 102983383, HKDC1, HK3, 114484525.
N-Acetyl-D-galactosamine => N-Acetyl-alpha-D-galactosamine 1-phosphate. N-Acetyl-D-galactosamine + ATP <=> N-Acetyl-alpha-D-galactosamine 1-phosphate + ADP (R08967, EC 2.7.1.157). Catalysed by N-acetylgalactosamine kinase: GALK2 (102976259).

[Compounds on the reference map, across all species]
UDP-glucose; D-Glucose; UDP-N-acetyl-alpha-D-glucosamine; UDP-alpha-D-galactose; D-Fructose 6-phosphate; D-Fructose; GDP-mannose; D-Glucose 1-phosphate; N-Acetyl-D-glucosamine; D-Mannose; UDP-glucuronate; D-Xylose; UDP-D-xylose; D-Glucuronate; UDP-N-acetyl-D-galactosamine; D-Arabinose; L-Arabinose; alpha-D-Glucose; D-Mannose 6-phosphate; GDP-L-fucose; D-Glucosamine; D-Galacturonate; D-Glucosamine 6-phosphate; N-Acetyl-D-glucosamine 6-phosphate; GDP-glucose; alpha-D-Galactose 1-phosphate; Chitin; ADP-glucose; CDP-glucose; UDP-D-galacturonate; D-Mannose 1-phosphate; N-Acetyl-D-mannosamine; alpha-D-Glucose 6-phosphate; Pectin; Chitosan; dTDP-glucose; UDP-L-arabinose; GDP-D-mannuronate; alpha-D-Galactose; L-Fucose; UDP-N-acetylmuramate; N-Acetyl-D-galactosamine; UDP-N-acetyl-D-mannosamine; UDP-apiose; Chitobiose; D-Galactosamine; GDP-L-galactose; 1,4-beta-D-Xylan; Arabinan; N-Acetylmuramate; L-Fucose 1-phosphate; UDP-alpha-D-galactofuranose; alpha-D-Xylose 1-phosphate; beta-L-Arabinose 1-phosphate; 1-Phospho-alpha-D-galacturonate; N-Acetyl-D-mannosamine 6-phosphate; N-Acetyl-alpha-D-glucosamine 1-phosphate; UDP-N-acetyl-3-(1-carboxyvinyl)-D-glucosamine; D-Glucuronate 1-phosphate; D-Glucosaminide; alpha-D-Glucosamine 1-phosphate; N-Acetyl-D-galactosamine 6-phosphate; D-Galactosamine 6-phosphate; UDP-6-sulfoquinovose; GDP-L-gulose; alpha-D-Arabinopyranose 1-phosphate; N-Acetylmuramic acid 6-phosphate; GDP-D-arabinopyranose; N-Acetyl-alpha-D-galactosamine 1-phosphate; UDP-L-arabinofuranose; 1,6-Anhydro-N-acetyl-beta-muramate; N-Acetylmuramic acid alpha-1-phosphate; alpha-D-Galactosamine 1-phosphate

[Modules complete in this genome]
UDP-Glc biosynthesis, Glc => UDP-Glc (M00549)
UDP-Gal biosynthesis, Gal => UDP-Gal (M00554)
UDP-GlcNAc biosynthesis, eukaryotes, Fru-6P => UDP-GlcNAc (M00892)
UDP-GlcNAc biosynthesis, GlcNAc => UDP-GlcNAc (M01003)
GDP-Man biosynthesis, Man => GDP-Man (M01015)
GDP-L-Fuc biosynthesis, L-Fuc => GDP-L-Fuc (M01001)
GDP-Man biosynthesis, Fru-6P => GDP-Man (M01000)

[Related pathways]
Glycolysis / Gluconeogenesis; Pentose and glucuronate interconversions; Fructose and mannose metabolism; Galactose metabolism; Ascorbate and aldarate metabolism; Starch and sucrose metabolism; N-Glycan biosynthesis; Neomycin, kanamycin and gentamicin biosynthesis; Biosynthesis of various nucleotide sugars
